One subsystem of AGORA2 Mycobacterium avium 104, a genome-scale metabolic model of Mycobacterium avium 104, version 2.01: 11 reactions and 21 genes.
Reactions are grouped by the subsystem they have in other AGORA2 strains.

1. D-Glutamate hydro-lyase (cyclizing)
   D-Glutamate <=> 5-Oxo-D-proline + H2O  (cytoplasm)
   Genes: WP_003872300.1 or MAV_RS00905

2. glutamate racemase, EC 5.1.1.3
   D-Glutamate <=> L-glutamate  (cytoplasm)
   Genes: MAV_RS07440 or WP_009975745.1 or WP_011725573.1 or MAV_RS17330

3. ATP:L-glutamate 1-phosphotransferase
   ATP + L-glutamate + H+ <=> ADP + L-Glutamyl 1-phosphate  (cytoplasm)
   Genes: MAV_RS15960 or WP_003877645.1 or WP_011723478.1

4. Glutamine Synthetase, EC 6.3.1.2
   ATP + L-glutamate + Ammonium => ADP + L-glutamine + H+ + phosphate  (cytoplasm)
   Genes: WP_011725078.1 or MAV_RS10710 or MAV_RS10825

5. glutaminase, EC 1.4.1.13, 1.4.7.1, 3.5.1.2, 3.5.1.38, 4.3.3.6, 6.3.4.2, 6.3.5.2, 6.3.5.4, 6.3.5.5
   L-glutamine + H2O => L-glutamate + Ammonium  (cytoplasm)
   Genes: MAV_RS08310

6. Glutamate Decarboxylase, EC 4.1.1.15
   L-glutamate + H+ => 4-Aminobutanoate + CO2  (cytoplasm)
   Genes: MAV_RS20975 or WP_011726036.1 or MAV_RS09700

7. 4-aminobutyrate transaminase, EC 2.6.1.19
   4-Aminobutanoate + 2-Oxoglutarate => L-glutamate + Succinic semialdehyde  (cytoplasm)
   Genes: MAV_RS16600

8. glutamate dehydrogenase (NAD), EC 1.4.1.4
   L-glutamate + H2O + NAD+ => 2-Oxoglutarate + H+ + NADH + Ammonium  (cytoplasm)
   Genes: MAV_RS08115

9. L-Glutamate:NADP+ oxidoreductase (transaminating), EC 1.4.1.13
   2 L-glutamate + NADP+ <=> 2-Oxoglutarate + L-glutamine + H+ + NADPH  (cytoplasm)
   Genes: MAV_RS00810 and MAV_RS00805

10. 1-pyrroline-5-carboxylate dehydrogenase, EC 1.5.1.12
   1-Pyrroline-5-carboxylate + 2 H2O + NAD+ => L-glutamate + H+ + NADH  (cytoplasm)
   Genes: MAV_RS06375

11. 1-pyrroline-5-carboxylate dehydrogenase, EC 1.5.1.12
   L-Glutamate 5-semialdehyde + H2O + NAD+ => L-glutamate + 2 H+ + NADH  (cytoplasm)
   Genes: MAV_RS06375

Genes: MAV_RS16600, MAV_RS15960, WP_003877645.1, WP_011723478.1, WP_011725078.1, MAV_RS10710, MAV_RS10825, MAV_RS20975, WP_011726036.1, MAV_RS09700, MAV_RS08115, WP_003872300.1, MAV_RS00905, MAV_RS08310, MAV_RS00810, MAV_RS00805, MAV_RS07440, WP_009975745.1, WP_011725573.1, MAV_RS17330, MAV_RS06375

Subsystem: Glutamate metabolism